Pyridoxal 5'-phosphate salvage in Halomonas korlensis

Class: Cofactor metabolism. Proteins placed by automatic annotation (unreviewed entries).

Sub-pathway: pyridoxal 5'-phosphate from pyridoxine 5'-phosphate
Step 1 of 1: pyridoxal 5'-phosphate synthase (EC 1.4.3.5). Genes: pdxH (SAMN04487955_10159, A0A1I7EX29)
  pyridoxine 5'-phosphate + O2 = pyridoxal 5'-phosphate + H2O2 [RHEA:15149]
  pyridoxamine 5'-phosphate + O2 + H2O = pyridoxal 5'-phosphate + H2O2 + NH4(+) [RHEA:15817]
